AGORA2 Klebsiella oxytoca CAV1099: Benzoate degradation
Organism: Klebsiella oxytoca CAV1099
12 reactions and 15 genes.
Reactions are grouped by the subsystem they have in other AGORA2 strains.

1. 2-Oxo-2,5-dihydrofuran-5-acetate delta3-delat2-isomerase, EC 5.3.3.4
   Muconolactone <=> 5-Oxo-4,5-dihydrofuran-2-acetate  (cytoplasm)
   Genes: Klebsiella_oxytoca_CAV1099__.RAST.CDS.714

2. 3-oxoadipate enol-lactone hydrolase, EC 3.1.1.24
   5-Oxo-4,5-dihydrofuran-2-acetate + H2O => 3-Oxoadipate + H+  (cytoplasm)
   Genes: Klebsiella_oxytoca_CAV1099__.RAST.CDS.262

3. 4-oxalocrotonate tautomerase, EC 5.3.2.6
   2-Hydroxymuconate <=> 4-Oxalocrotonate  (cytoplasm)
   Genes: Klebsiella_oxytoca_CAV1099__.RAST.CDS.5641

4. protocatechuate 3,4-dioxygenase, EC 1.13.11.3
   Protocatechuate + O2 => 3-Carboxy-cis,cis-muconate + 2 H+  (cytoplasm)
   Genes: Klebsiella_oxytoca_CAV1099__.RAST.CDS.798 or Klebsiella_oxytoca_CAV1099__.RAST.CDS.797

5. 2-Carboxy-2,5-dihydro-5-oxofuran-2-acetate lyase (decyclizing), EC 5.5.1.2
   2-Carboxy-2,5-dihydro-5-oxofuran-2-acetate <=> 3-Carboxy-cis,cis-muconate + H+  (cytoplasm)
   Genes: Klebsiella_oxytoca_CAV1099__.RAST.CDS.261

6. 3-oxoadipyl-CoA thiolase, EC 2.3.1.174
   CoA + 3-Oxoadipyl-CoA => Acetyl-CoA + Succinyl-CoA  (cytoplasm)

7. benzoate 1,2-dioxygenase, EC 1.14.12.10
   benzoate + H+ + NADH + O2 => cis-1,2-dihydroxycyclohexa-3,5-diene-1-carboxylate + NAD+  (cytoplasm)
   Genes: Klebsiella_oxytoca_CAV1099__.RAST.CDS.711 or Klebsiella_oxytoca_CAV1099__.RAST.CDS.712

8. 1,2-dihydrodihydroxybenzoate dehydrogenase, EC 1.3.1.25
   cis-1,2-dihydroxycyclohexa-3,5-diene-1-carboxylate + NAD+ => Catechol + CO2 + H+ + NADH  (cytoplasm)
   Genes: Klebsiella_oxytoca_CAV1099__.RAST.CDS.709

9. catechol 1,2-dioxygenase, EC 1.13.11.1
   Catechol + O2 => cis,cis-Muconate + H+  (cytoplasm)
   Genes: Klebsiella_oxytoca_CAV1099__.RAST.CDS.713

10. muconate cycloisomerase, EC 5.5.1.1
   cis,cis-Muconate + H+ <=> mucolactone  (cytoplasm)
   Genes: Klebsiella_oxytoca_CAV1099__.RAST.CDS.715

11. Benzoate 1,2-dioxygenase, NADP, EC 1.14.12.10
   benzoate + H+ + NADPH + O2 => cis-1,2-dihydroxycyclohexa-3,5-diene-1-carboxylate + NADP+  (cytoplasm)
   Genes: Klebsiella_oxytoca_CAV1099__.RAST.CDS.711 or Klebsiella_oxytoca_CAV1099__.RAST.CDS.712

12. 4-carboxymuconolactone decarboxylase, EC 4.1.1.44
   2-Carboxy-2,5-dihydro-5-oxofuran-2-acetate + H+ => 5-Oxo-4,5-dihydrofuran-2-acetate + CO2  (cytoplasm)
   Genes: Klebsiella_oxytoca_CAV1099__.RAST.CDS.489 or Klebsiella_oxytoca_CAV1099__.RAST.CDS.5697 or Klebsiella_oxytoca_CAV1099__.RAST.CDS.263 or Klebsiella_oxytoca_CAV1099__.RAST.CDS.3349

Genes: Klebsiella_oxytoca_CAV1099__.RAST.CDS.714, Klebsiella_oxytoca_CAV1099__.RAST.CDS.5641, Klebsiella_oxytoca_CAV1099__.RAST.CDS.798, Klebsiella_oxytoca_CAV1099__.RAST.CDS.797, Klebsiella_oxytoca_CAV1099__.RAST.CDS.711, Klebsiella_oxytoca_CAV1099__.RAST.CDS.712, Klebsiella_oxytoca_CAV1099__.RAST.CDS.709, Klebsiella_oxytoca_CAV1099__.RAST.CDS.713, Klebsiella_oxytoca_CAV1099__.RAST.CDS.489, Klebsiella_oxytoca_CAV1099__.RAST.CDS.5697, Klebsiella_oxytoca_CAV1099__.RAST.CDS.263, Klebsiella_oxytoca_CAV1099__.RAST.CDS.3349, Klebsiella_oxytoca_CAV1099__.RAST.CDS.715, Klebsiella_oxytoca_CAV1099__.RAST.CDS.262, Klebsiella_oxytoca_CAV1099__.RAST.CDS.261